Organism: Medioppia subpectinata. Proteins placed by automatic annotation (unreviewed entries).

Member: sulfate adenylyltransferase (EC 2.7.7.4). Genes: OSB1V03_LOCUS8168 (A0A7R9KQX3)
  sulfate + ATP + H(+) = adenosine 5'-phosphosulfate + diphosphate [RHEA:18133]

Pathway: sulfate assimilation (sulfur metabolism) in Medioppia subpectinata.
